Sulfur relay system - Natronorubrum bangense
KEGG pathway nbg04122
Organism: Natronorubrum bangense (Prokaryotes > Archaea > Methanobacteriota > Natronorubrum)
The steps and any description are KEGG's general ones. This genome's genes are matched to them by orthology.
Class: Genetic Information Processing > Folding, sorting and degradation

Ubiquitin and ubiquitin-like proteins (Ubls) are signalling messengers that control many cellular functions, such as cell proliferation, apoptosis, and DNA repair. It is suggested that Ub-protein modification evolved from prokaryotic sulfurtransfer systems. Molybdenum cofactor (Moco) and thiamin are sulfur-containing cofactors whose biosynthesis includes a key sulfur transfer step that uses unique sulfur carrier proteins, MoaD and ThiS. Ubiquitin, MoaD, and ThiS are all structurally related proteins whose C-termini are activated through adenylation by homologous E1-like enzymes. s2T biosynthesis may share similar chemistry with Moco and thiamin synthesis. In Saccharomyces cerevisiae, Urm1 and Uba4 function as part of a ubl protein conjugation system, though they have sequence homology to bacterial sulfur-transfer enzymes and the ability to function in sulfur transfer.

[Interactions and regulation (reference wiring, genes placed by orthology)]
DV706_13290 [iscS] activates DV706_21210 [TST]/DV706_04790 [TST]/DV706_04795 [TST].
DV706_13290 [iscS] activates DV706_01890 [tusA].
DV706_08885 [moaD] group (DV706_08885 [moaD], DV706_03820 [moaD], DV706_13785 [moaD], DV706_04215 [moaD]) activates DV706_05030 [MOCS2B].
DV706_13290 [iscS] activates DV706_13410 [thiI].

[Genes]
DV706_13290: cysteine desulfurase [K04487; EC 2.8.1.7]
DV706_21210: MarR family transcriptional regulator [K01011; EC 2.8.1.1, 2.8.1.2]
DV706_04790: sulfurtransferase [K01011; EC 2.8.1.1, 2.8.1.2]
DV706_04795: sulfurtransferase [K01011; EC 2.8.1.1, 2.8.1.2]
DV706_01890: hypothetical protein [K04085; EC 2.8.1.-]
DV706_05030: molybdopterin synthase [K03635; EC 2.8.1.12]
moaA (DV706_12015): GTP 3',8-cyclase MoaA [K03639; EC 4.1.99.22]
DV706_08885: MoaD/ThiS family protein [K03636]
DV706_03820: MoaD/ThiS family protein [K03636]
DV706_13785: MoaD family protein [K03636]
DV706_04215: MoaD/ThiS family protein [K03636]
moaC (DV706_11585): cyclic pyranopterin monophosphate synthase MoaC [K03637; EC 4.6.1.17]
DV706_03505: MogA/MoaB family molybdenum cofactor biosynthesis protein [K03638; EC 2.7.7.75]
DV706_08235: molybdenum cofactor biosynthesis protein MoaB [K03638; EC 2.7.7.75]
DV706_13410: tRNA sulfurtransferase [K03151; EC 2.8.1.4]
DV706_06975: hypothetical protein [K03154]
